Organism: Mus musculus (translated from human by orthology)
Modification: phosphorylation
Evidence: text mining, prediction, high-throughput screens or automatic expansion of pathway diagrams; not curated as such by hand; the effect may be indirect

Proteins and sites reported downstream:
1. Bcl2: Ser70 [REACH; PMID 26054744]; Ser84 [REACH; PMID 27354443]
2. Btk: Tyr223 [REACH; PMID 21074890, 22449071]; Tyr551 [REACH; PMID 22449071]
3. Ezr: Tyr354 [REACH; PMID 23338238]
4. Plcg1: Tyr783 [REACH; PMID 27474370]
5. Plcg2: Tyr1217 [REACH; PMID 21074890]

Upstream protein: Cd40
Protein name: Tumor necrosis factor receptor superfamily member 5